# Protein modification > phosphorylation > TKL protein kinase superfamily > G-Lectin protein kinase families > protein kinase (SD-1)

Organism: Cucumis sativus
Source: MapMan bin assignment (MapMan store resource 536)

Genes assigned to this bin (18):
- csav3_1g011480
- csav3_1g011490
- csav3_1g011520
- csav3_1g011530
- csav3_1g011550
- csav3_1g011570
- csav3_1g011580
- csav3_1g011590
- csav3_1g011640
- csav3_1g011650
- csav3_1g011660
- csav3_1g011680
- csav3_3g005830
- csav3_3g005840
- csav3_3g044200
- csav3_3g044210
- csav3_6g049550
- csav3_7g003960

Identifier: 18.4.1.24.1
Parent bin: Protein modification > phosphorylation > TKL protein kinase superfamily > G-Lectin protein kinase families
